Carbohydrate-active enzymes of one genome, by CAZy family (locus or protein name [GenBank protein]).
Glycoside Hydrolases (GH) in 5 proteins; GlycosylTransferases (GT) in 20 proteins; Carbohydrate Esterases (CE) in 2 proteins; Carbohydrate-Binding Modules (CBM) in 4 proteins

GH23
  GFV12_02005 [XMH27823.1]
  GFV12_02350 [XMH27885.1]
  GFV12_01350 [XMH27703.1]
GH73
  GFV12_04610 [XMH26730.1]
GH108
  GFV12_05140 [XMH26831.1]
GT2
  GFV12_07880 [XMH27346.1]
  GFV12_00630 [XMH27572.1]
  GFV12_06555 [XMH27097.1]
  GFV12_06560 [XMH27098.1]
GT2+GT2+GT2
  GFV12_06525 [XMH27091.1]
GT4
  GFV12_00005 [XMH27453.1]
  GFV12_06785 [XMH27140.1]
  GFV12_02525 [XMH27920.1]
  GFV12_01550 [XMH27740.1]
  GFV12_07870 [XMH27344.1]
GT9
  GFV12_03965 (WaaF) [XMH28201.1]
  GFV12_06815 [XMH27145.1]
  GFV12_07040 [XMH27189.1]
GT19
  GFV12_07660 (LpxB) [XMH27308.1]
GT28
  GFV12_01745 (MurG) [XMH27771.1]
GT30
  GFV12_02800 [XMH27974.1]
GT51
  GFV12_05695 [XMH26936.1]
GT66
  GFV12_06675 [XMH27120.1]
GT119
  GFV12_01750 [XMH27772.1]
CE11
  GFV12_02580 (LpxC) [XMH27931.1]
CEnc+GT2
  GFV12_02735 [XMH27961.1]
CBM50
  GFV12_00610 [XMH27568.1]
  GFV12_05520 [XMH26903.1]
  GFV12_04580 [XMH26724.1]
CBM50+CBM50+CBM50
  GFV12_05795 [XMH26955.1]

This is Desulfurobacterium thermolithotrophum HR11.